# Cellular respiration > tricarboxylic acid cycle > succinyl-CoA ligase heterodimer > subunit alpha

Organism: Triticum aestivum
Source: MapMan bin assignment (PLAZA 5.0)

Genes assigned to this bin (3):
- LOC123044441 (succinate--CoA ligase [ADP-forming] subunit alpha, mitochondrial)
- LOC123052304 (succinate--CoA ligase [ADP-forming] subunit alpha, mitochondrial)
- LOC123188104 (succinate--CoA ligase [ADP-forming] subunit alpha, mitochondrial)

Identifier: 2.3.5.1
Parent bin: Cellular respiration > tricarboxylic acid cycle > succinyl-CoA ligase heterodimer
